A KEGG organism pathway
Organism: Helianthus annuus (common sunflower) (Eukaryotes > Plants > Eudicots > Daisy family)
The steps and any description are KEGG's general ones. This genome's genes are matched to them by orthology.

[Reactions]
- L-Leucine <=> 4-Methyl-2-oxopentanoate. L-Leucine + 2-Oxoglutarate <=> 4-Methyl-2-oxopentanoate + L-Glutamate (R01090, EC 2.6.1.42). Catalysed by branched-chain amino acid aminotransferase: 110867982, 110873035, 110873037, 110897576, 110897603.
- L-Valine <=> 3-Methyl-2-oxobutanoic acid. L-Valine + 2-Oxoglutarate <=> 3-Methyl-2-oxobutanoic acid + L-Glutamate (R01214, EC 2.6.1.42). Catalysed by branched-chain amino acid aminotransferase: 110867982, 110873035, 110873037, 110897576, 110897603.
- L-Isoleucine <=> (S)-3-Methyl-2-oxopentanoic acid. L-Isoleucine + 2-Oxoglutarate <=> (S)-3-Methyl-2-oxopentanoic acid + L-Glutamate (R02199, EC 2.6.1.42). Catalysed by branched-chain amino acid aminotransferase: 110867982, 110873035, 110873037, 110897576, 110897603.
- Indolylmethylthiohydroximate => Indolylmethyl-desulfoglucosinolate. Indolylmethylthiohydroximate + UDP-glucose <=> Indolylmethyl-desulfoglucosinolate + UDP (R08164, EC 2.4.1.195). Catalysed by N-hydroxythioamide S-beta-glucosyltransferase: 110911389, 110911390.
- 2-(2'-Methylthio)ethylmalic acid <=> 3-(2'-Methylthio)ethylmalic acid (R08620, EC 4.2.1.170). Catalysed by 3-isopropylmalate/(R)-2-methylmalate dehydratase large subunit: 110878034, 110908497, 110908498.
- 2-Oxo-5-methylthiopentanoic acid <=> Homomethionine. 2-Oxo-5-methylthiopentanoic acid + L-Amino acid <=> Homomethionine + 2-Oxo acid (R08622, EC 2.6.1.-). Catalysed by branched-chain amino acid aminotransferase: 110867982, 110873035, 110873037, 110897576, 110897603.
- 4-Methylthiobutylthiohydroximate => 3-Methylthiopropyl-desulfoglucosinolate. 4-Methylthiobutylthiohydroximate + UDP-glucose <=> 3-Methylthiopropyl-desulfoglucosinolate + UDP (R08668, EC 2.4.1.195). Catalysed by N-hydroxythioamide S-beta-glucosyltransferase: 110911389, 110911390.
- 2-(3'-Methylthio)propylmalic acid <=> 3-(3'-Methylthio)propylmalic acid (R08624, EC 4.2.1.170). Catalysed by 3-isopropylmalate/(R)-2-methylmalate dehydratase large subunit: 110878034, 110908497, 110908498.
- 2-Oxo-6-methylthiohexanoic acid <=> Dihomomethionine. 2-Oxo-6-methylthiohexanoic acid + L-Amino acid <=> Dihomomethionine + 2-Oxo acid (R08626, EC 2.6.1.-). Catalysed by branched-chain amino acid aminotransferase: 110867982, 110873035, 110873037, 110897576, 110897603.
- 2-(4'-Methylthio)butylmalic acid <=> 3-(4'-Methylthio)butylmalic acid (R08628, EC 4.2.1.170). Catalysed by 3-isopropylmalate/(R)-2-methylmalate dehydratase large subunit: 110878034, 110908497, 110908498.
- 2-(5'-Methylthio)pentylmalic acid <=> 3-(5'-Methylthio)pentylmalic acid (R08634, EC 4.2.1.170). Catalysed by 3-isopropylmalate/(R)-2-methylmalate dehydratase large subunit: 110878034, 110908497, 110908498.
- 2-(6'-Methylthio)hexylmalic acid <=> 3-(6'-Methylthio)hexylmalic acid (R08641, EC 4.2.1.170). Catalysed by 3-isopropylmalate/(R)-2-methylmalate dehydratase large subunit: 110878034, 110908497, 110908498.
- 2-(7'-Methylthio)heptylmalic acid <=> 3-(7'-Methylthio)heptylmalic acid (R08645, EC 4.2.1.170). Catalysed by 3-isopropylmalate/(R)-2-methylmalate dehydratase large subunit: 110878034, 110908497, 110908498.
- Phenylacetothiohydroximate => Benzyl-desulfoglucosinolate. UDP-glucose + Phenylacetothiohydroximate <=> UDP + Desulfoglucotropeolin (R03213, EC 2.4.1.195). Catalysed by N-hydroxythioamide S-beta-glucosyltransferase: 110911389, 110911390.
- Links S-Glutathione-thiohydroximate and S-Cysteinylglycine-thiohydroximate. S-Glutathione-thiohydroximate + H2O <=> S-Cysteinylglycine-thiohydroximate + L-Glutamate (R13769, EC 3.4.19.16). Catalysed by glucosinolate gamma-glutamyl hydrolase: 110917519, 110929502, 110940260.

The pathway described above: Glucosinolate biosynthesis - Helianthus annuus (common sunflower)
KEGG pathway han00966
Class: Metabolism > Biosynthesis of other secondary metabolites
